Clavibacter nebraskensis CN8

Carbohydrate-active enzymes of this genome, by CAZy family (locus or protein name [GenBank protein]).
Taxonomy ID: 31963
Lineage: cellular organisms; Bacteria; Bacillati; Actinomycetota; Actinomycetes; Micrococcales; Microbacteriaceae; Clavibacter
Glycoside Hydrolases (GH) in 46 proteins; GlycosylTransferases (GT) in 48 proteins; Polysaccharide Lyases (PL) in 3 proteins; Carbohydrate Esterases (CE) in 6 proteins; Carbohydrate-Binding Modules (CBM) in 8 proteins

GH1 (2): V4D21_04225 [XTK55962.1]; V4D21_11120 [XTK54488.1]
GH2 (3): V4D21_10460 [XTK54360.1]; V4D21_00640 [XTK55280.1]; V4D21_01615 [XTK55464.1]
GH3 (3): V4D21_01285 (fragment) [XTK56612.1]; V4D21_04560 [XTK56024.1]; V4D21_05030 [XTK56115.1]
GH4 (1): V4D21_01580 [XTK55457.1]
GH5+CBM2 (1): V4D21_11960 [XTK54647.1]
GH10 (2): V4D21_08300 [XTK53945.1]; V4D21_03950 [XTK55911.1]
GH13 (8): V4D21_07040 (TreY) [XTK56496.1]; V4D21_07035 (TreZ) [XTK56495.1]; V4D21_11765 (TreS) [XTK54610.1]; V4D21_06860 [XTK56460.1]; V4D21_08505 (TreS) [XTK53984.1]; V4D21_12420 [XTK54731.1]; V4D21_13795 [XTK54984.1]; V4D21_02395 [XTK55612.1]
GH15 (2): V4D21_03975 [XTK55916.1]; V4D21_05195 [XTK56147.1]
GH18 (1): V4D21_00415 [XTK55237.1]
GH26 (3): V4D21_13275 [XTK54891.1]; V4D21_13270 [XTK54890.1]; V4D21_11140 (OpgC) [XTK54492.1]
GH28 (1): V4D21_14190 [XTK55058.1]
GH32 (4): V4D21_01840 [XTK55507.1]; V4D21_01810 [XTK55502.1]; V4D21_02880 [XTK55704.1]; V4D21_01815 [XTK55503.1]
GH35 (1): V4D21_13315 [XTK54899.1]
GH36 (1): V4D21_01415 [XTK55425.1]
GH38 (2): V4D21_06155 [XTK56327.1]; V4D21_01575 [XTK55456.1]
GH51 (1): V4D21_01360 [XTK55415.1]
GH68 (1): V4D21_02885 [XTK55705.1]
GH114 (1): V4D21_02060 [XTK55550.1]
GH127 (1): V4D21_03765 [XTK55874.1]
GHnc (1): V4D21_01515 [XTK55444.1]
GT1 (4): V4D21_02190 [XTK55576.1]; V4D21_00820 [XTK55312.1]; V4D21_01385 [XTK55420.1]; V4D21_01795 [XTK55499.1]
GT2 (13): V4D21_04905 [XTK56091.1]; V4D21_06250 [XTK56346.1]; V4D21_04900 [XTK56090.1]; V4D21_04915 [XTK56093.1]; V4D21_04930 [XTK56096.1]; V4D21_11470 [XTK54555.1]; V4D21_14160 [XTK55052.1]; V4D21_07950 [XTK53877.1]; V4D21_04920 [XTK56094.1]; V4D21_11345 [XTK54531.1]; V4D21_10295 [XTK54327.1]; V4D21_11155 [XTK54495.1]; V4D21_06605 [XTK56559.1]
GT2+GT2 (1): V4D21_03935 [XTK55908.1]
GT4 (13): V4D21_08495 [XTK53982.1]; V4D21_13255 [XTK54887.1]; V4D21_02185 [XTK55575.1]; V4D21_04855 [XTK56081.1]; V4D21_07925 [XTK53872.1]; V4D21_07900 [XTK53868.1]; V4D21_08525 (GlgA) [XTK53988.1]; V4D21_03340 [XTK55793.1]; V4D21_04690 [XTK56050.1]; V4D21_14610 [XTK55138.1]; V4D21_03895 [XTK55900.1]; V4D21_03905 [XTK55902.1]; V4D21_03335 [XTK55792.1]
GT9 (3): V4D21_13245 [XTK56590.1]; V4D21_13285 [XTK54893.1]; V4D21_13195 [XTK54877.1]
GT20 (1): V4D21_05260 [XTK56159.1]
GT28 (1): V4D21_09245 (MurG) [XTK54126.1]
GT35 (1): V4D21_06865 (GlgP) [XTK56461.1]
GT39 (1): V4D21_11780 [XTK54613.1]
GT51 (2): V4D21_04395 [XTK55994.1]; V4D21_04415 [XTK55997.1]
GT94 (1): V4D21_03940 [XTK55909.1]
GT119 (2): V4D21_09250 (FtsW) [XTK54127.1]; V4D21_00105 [XTK55179.1]
GTnc (5): V4D21_04975 [XTK56105.1]; V4D21_13250 [XTK54886.1]; V4D21_07940 [XTK53875.1]; V4D21_06260 [XTK56348.1]; V4D21_03520 [XTK55827.1]
PL1 (1): V4D21_13290 [XTK54894.1]
PLnc (2): V4D21_03875 [XTK55896.1]; V4D21_03880 (fragment) [XTK55897.1]
CE7 (1): V4D21_00840 [XTK55316.1]
CE8+CE8+CE8 (2): V4D21_01225 [XTK55389.1]; V4D21_01220 (fragment) [XTK55388.1]
CE9 (1): V4D21_10570 (NagA) [XTK54382.1]
CE14 (2): V4D21_10790 [XTK54426.1]; V4D21_11085 (McA) [XTK54481.1]
CBM22+GH10 (1): V4D21_08305 [XTK53946.1]
CBM48+GH13 (4): V4D21_06875 [XTK56463.1]; V4D21_07045 (GlgX) [XTK56497.1]; V4D21_06855 (GlgB) [XTK56459.1]; V4D21_03595 (GlgX) [XTK55842.1]
CBM50+CBM50+CBM50+GH184 (1): V4D21_09310 [XTK54139.1]
CBM63 (1): V4D21_00725 (fragment) [XTK56608.1]